Starch and sucrose metabolism in Intestinibacter bartlettii ERR1022395
Subsystem of AGORA2 Intestinibacter bartlettii ERR1022395, a genome-scale metabolic model of Intestinibacter bartlettii ERR1022395, version 2.01. It holds 12 reactions and 7 genes.
Reactions are grouped by the subsystem they have in other AGORA2 strains.

1. Amylomaltase (maltotriose) (AMALT1), EC 2.4.1.25
   Maltose + maltotriose → D-glucose + Maltotetraose  (cytoplasm)
   Genes: ERR1022395.contigs.RAST.CDS.930

2. beta-glucosidase (methyl-alpha-D-glucoside) (MADGBG), EC 3.2.1.21
   H2O + alpha-Methyl-D-glucoside ⇌ D-glucose + methanol  (cytoplasm)
   Genes: ERR1022395.contigs.RAST.CDS.2033

3. beta-glucosidase (MBDGBG), EC 3.2.1.21
   H2O + beta-Methylglucoside ⇌ D-glucose + methanol  (cytoplasm)
   Genes: ERR1022395.contigs.RAST.CDS.2033

4. Amylomaltase (maltotetraose) (AMALT2), EC 2.4.1.25
   Maltose + Maltotetraose → D-glucose + maltopentaose  (cytoplasm)
   Genes: ERR1022395.contigs.RAST.CDS.930

5. Amylomaltase (maltopentaose) (AMALT3), EC 2.4.1.25
   Maltose + maltopentaose → D-glucose + Maltohexaose  (cytoplasm)
   Genes: ERR1022395.contigs.RAST.CDS.930

6. Amylomaltase (maltohexaose) (AMALT4), EC 2.4.1.25
   Maltose + Maltohexaose → D-glucose + maltoheptaose  (cytoplasm)
   Genes: ERR1022395.contigs.RAST.CDS.930

7. 1,4-beta-D-Glucan glucohydrolase (BGLA), EC 3.2.1.21
   cellobiose + H2O → 2 D-glucose  (cytoplasm)
   Genes: ERR1022395.contigs.RAST.CDS.2033

8. Maltodextrin glucosidase (dextrin) (DEXTRINASE), EC 3.2.1.20
   Dextrin + 5 H2O → 6 D-glucose  (cytoplasm)

9. beta-fructofuranosidase (FFSD), EC 3.2.1.26
   H2O + Sucrose 6-phosphate → D-Fructose + D-Glucose 6-phosphate  (cytoplasm)
   Genes: ERR1022395.contigs.RAST.CDS.1045 or ERR1022395.contigs.RAST.CDS.377

10. glycogen synthase (ADPGlc) (GLCS1), EC 2.4.1.21
   ADP alpha-D-glucoside(2-) → ADP + Glycogen + H+  (cytoplasm)
   Genes: ERR1022395.contigs.RAST.CDS.2563

11. glycogen phosphorylase (GLCP)
   Glycogen + phosphate → D-Glucose 1-phosphate  (cytoplasm)
   Genes: ERR1022395.contigs.RAST.CDS.2562 or ERR1022395.contigs.RAST.CDS.934

12. maltose-6-phosphate hydrolase (MALT6PH), EC 3.2.1.122
   H2O + Maltose 6-phosphate → D-Glucose 6-phosphate + D-glucose  (cytoplasm)